Ligand: MPK1
Organism: Solanum lycopersicum

Receptors in cell-cell communication lists:
1. K4B3K8: listed by PlantPhoneDB; from orthologs
2. K4B7X9: listed by PlantPhoneDB; from orthologs
3. K4BL73: listed by PlantPhoneDB; from orthologs
4. K4CXL8: listed by PlantPhoneDB; from orthologs
5. K4D103: listed by PlantPhoneDB; from orthologs
6. K4DAZ7: listed by PlantPhoneDB; from orthologs
7. MRLK1: listed by PlantPhoneDB; from orthologs
8. MRLK3: listed by PlantPhoneDB; from orthologs
9. MRLK4: listed by PlantPhoneDB; from orthologs